TNF signaling pathway - Mirounga angustirostris (Northern elephant seal)
KEGG pathway mano04668
Organism: Mirounga angustirostris (Northern elephant seal) (Eukaryotes > Animals > Mammals > Carnivora)
Derived from the reference map by orthology, which does not show that the pathway is active here.
Only part of this genome's gene assignments is listed here.
Class: Environmental Information Processing > Signal transduction

## Interactions and regulation (reference wiring, genes placed by orthology)
* Key: -> activation, -| inhibition, => induced expression, =| repressed expression, --- binding, -+- dissociation, ..> indirect effect, -/- lost interaction, ... state change.
* TNF -> TNFRSF1A
* TNFRSF1A -> TRADD
* TNFRSF1A -+- BAG4
* TRAF2/TRAF5 -> MAP3K7; MAP3K14
* MAP3K7 phosphorylates MAP2K4/MAP2K7, MAP2K3/MAP2K6 and IKBKB
* MAP2K3/MAP2K6 phosphorylates MAPK13 group (MAPK13, MAPK14, MAPK11, MAPK12)
* MAPK13 group -> CEBPB
* MAPK13 group ..> RPS6KA4/123854369 [RPS6KA4]
* RPS6KA4/123854369 [RPS6KA4] -> CREB1 group (CREB1, CREB3L2, CREB3L3, CREB3L4, CREB3, CREB3L1, ATF4, CREB5, ATF6B)
* MAP2K4/MAP2K7 phosphorylates MAPK8/MAPK10/MAPK9
* MAPK8/MAPK10/MAPK9 ..> JUN/FOS
* MAPK8/MAPK10/MAPK9 -> ITCH (phosphorylation)
* ITCH -| CFLAR
* CFLAR -| CASP8/CASP10
* CASP8/CASP10 -> CASP7; CASP3
* IKBKB phosphorylates NFKBIA
* NFKBIA -+- RELA/NFKB1
* RELA/NFKB1 => CFLAR
* MAP3K14 phosphorylates CHUK
* RIPK1 -> IKBKG
* MAP3K5 -> MAP2K4/MAP2K7
* MAP2K1 phosphorylates MAPK3/MAPK1
* MAPK3/MAPK1 ..> RPS6KA4/123854369 [RPS6KA4]
* RIPK1 --- RIPK3
* RIPK1 -> FADD (phosphorylation)
* FADD -> CASP8/CASP10
* PGAM5 -> DNM1L (dephosphorylation)
* TNF -> TNFRSF1B
* TNFRSF1B -> TRAF2; DAB2IP
* TRAF2 -> PIK3CD group (PIK3CD, PIK3CA, PIK3CB, PIK3R2, PIK3R1, PIK3R3); MAP3K14
* MAP3K14 phosphorylates IKBKG/IKBKB/CHUK
* IKBKG/IKBKB/CHUK phosphorylates NFKBIA
* PIK3CD group ..> AKT3/AKT2/AKT1 (phosphorylation)
* DAB2IP ..> MAPK8/MAPK10/MAPK9
* MAPK8/MAPK10/MAPK9 phosphorylates JUN
* RIPK1 -> MAP2K3
* MAP2K3 phosphorylates MAPK13 group

## Genes
* PIK3CD (123860097): phosphatidylinositol-4,5-bisphosphate 3-kinase catalytic subunit alpha/beta/delta [K00922; EC 2.7.1.153]
* PIK3CA (123863609): phosphatidylinositol-4,5-bisphosphate 3-kinase catalytic subunit alpha/beta/delta [K00922; EC 2.7.1.153]
* PIK3CB (123863778): phosphatidylinositol-4,5-bisphosphate 3-kinase catalytic subunit alpha/beta/delta [K00922; EC 2.7.1.153]
* 123856604: matrix metalloproteinase-3 (stromelysin 1, progelatinase) [K01394; EC 3.4.24.17]
* CASP3 (123847841): caspase 3 [K02187; EC 3.4.22.56]
* FADD (123856859): FAS-associated death domain protein [K02373]
* NFKB1 (123848357): nuclear factor NF-kappa-B p105 subunit [K02580]
* PIK3R2 (123833933): phosphoinositide-3-kinase regulatory subunit alpha/beta/delta [K02649]
* PIK3R1 (123858722): phosphoinositide-3-kinase regulatory subunit alpha/beta/delta [K02649]
* PIK3R3 (123859654): phosphoinositide-3-kinase regulatory subunit alpha/beta/delta [K02649]
* RIPK1 (123837509): receptor-interacting serine/threonine-protein kinase 1 [K02861; EC 2.7.11.1]
* TNF (123836918): tumor necrosis factor superfamily, member 2 [K03156]
* TNFRSF1A (123844043): tumor necrosis factor receptor superfamily member 1A [K03158]
* TRADD (123855376): tumor necrosis factor receptor type 1-associated DEATH domain protein [K03171]
* TRAF1 (123849957): TNF receptor-associated factor 1 [K03172]
* TRAF2 (123850162): TNF receptor-associated factor 2 [K03173; EC 2.3.2.27]
* TRAF3 (123861941): TNF receptor-associated factor 3 [K03174]
* MAP2K1 (123861074): mitogen-activated protein kinase kinase 1 [K04368; EC 2.7.12.2]
* MAPK3 (123844599): mitogen-activated protein kinase 1/3 [K04371; EC 2.7.11.24]
* MAPK1 (123852845): mitogen-activated protein kinase 1/3 [K04371; EC 2.7.11.24]
* ATF4 (123843233): cyclic AMP-dependent transcription factor ATF-4 [K04374]
* FOS (123861800): proto-oncogene protein c-fos [K04379]
* FAS (123846379): tumor necrosis factor receptor superfamily member 6 [K04390]
* CASP7 (123846864): caspase 7 [K04397; EC 3.4.22.60]
* CASP8 (123838954): caspase 8 [K04398; EC 3.4.22.61]
* CASP10 (123838956): caspase 10 [K04400; EC 3.4.22.63]
* TAB1 (123843238): TAK1-binding protein 1 [K04403]
* TAB2 (123836720): TAK1-binding protein 2 [K04404]
* MAP3K5 (123836649): mitogen-activated protein kinase kinase kinase 5 [K04426; EC 2.7.11.25]
* MAP3K7 (123837945): mitogen-activated protein kinase kinase kinase 7 [K04427; EC 2.7.11.25]
* MAP2K4 (123854509): mitogen-activated protein kinase kinase 4 [K04430; EC 2.7.12.2]
* MAP2K7 (123834149): mitogen-activated protein kinase kinase 7 [K04431; EC 2.7.12.2]
* MAP2K3 (123854434): mitogen-activated protein kinase kinase 3 [K04432; EC 2.7.12.2]
* MAP2K6 (123853826): mitogen-activated protein kinase kinase 6 [K04433; EC 2.7.12.2]
* MAPK8 (123846619): mitogen-activated protein kinase 8/9/10 (c-Jun N-terminal kinase) [K04440; EC 2.7.11.24]
* MAPK10 (123848431): mitogen-activated protein kinase 8/9/10 (c-Jun N-terminal kinase) [K04440; EC 2.7.11.24]
* MAPK9 (123855200): mitogen-activated protein kinase 8/9/10 (c-Jun N-terminal kinase) [K04440; EC 2.7.11.24]
* MAPK13 (123836936): p38 MAP kinase [K04441; EC 2.7.11.24]
* MAPK14 (123837680): p38 MAP kinase [K04441; EC 2.7.11.24]
* MAPK11 (123843118): p38 MAP kinase [K04441; EC 2.7.11.24]
* MAPK12 (123843119): p38 MAP kinase [K04441; EC 2.7.11.24]
* JUN (123859556): transcription factor AP-1 [K04448]
* AKT3 (123846295): RAC serine/threonine-protein kinase [K04456; EC 2.7.11.1]
* AKT2 (123855664): RAC serine/threonine-protein kinase [K04456; EC 2.7.11.1]
* AKT1 (123861962): RAC serine/threonine-protein kinase [K04456; EC 2.7.11.1]
* MAP3K14 (123853906): mitogen-activated protein kinase kinase kinase 14 [K04466; EC 2.7.11.25]
* CHUK (123846760): inhibitor of nuclear factor kappa-B kinase subunit alpha [K04467; EC 2.7.11.10]
* IL1B (123851068): interleukin 1 beta [K04519]
* SOCS3 (123853711): suppressor of cytokine signaling 3 [K04696]
* CFLAR (123838955): CASP8 and FADD-like apoptosis regulator [K04724]
* XIAP (123849477): E3 ubiquitin-protein ligase XIAP [K04725; EC 2.3.2.27]
* NFKBIA (123861526): NF-kappa-B inhibitor alpha [K04734]
* RELA (123856953): transcription factor p65 [K04735]
* TNFRSF1B (123860062): tumor necrosis factor receptor superfamily member 1B [K05141]
* IL6 (123836050): interleukin 6 [K05405]
* IFNB1 (123849355): interferon beta [K05415]
* LIF (123852402): leukemia inhibitory factor [K05419]
* CSF2 (123852408): granulocyte-macrophage colony-stimulating factor [K05427]
* IL15 (123848214): interleukin 15 [K05433]
* VEGFD (123844509): vascular endothelial growth factor C/D [K05449]
* VEGFC (123847823): vascular endothelial growth factor C/D [K05449]
* CSF1 (123859285): macrophage colony-stimulating factor 1 [K05453]
* 123847610: C-X-C motif chemokine 5/6 [K05506]
* CX3CL1 (123855431): C-X3-C motif chemokine 1 [K05508]
* ITCH (123851699): E3 ubiquitin-protein ligase Itchy [K05632; EC 2.3.2.26]
* CREB1 (123838912): cyclic AMP-responsive element-binding protein 1 [K05870]
* JAG1 (123851548): jagged-1 [K06052]
* ADAM17 (123850701): disintegrin and metalloproteinase domain-containing protein 17 [K06059; EC 3.4.24.86]
* ICAM1 (123863060): intercellular adhesion molecule 1 [K06490]
* SELE (123846252): selectin, endothelial cell [K06494]
* IKBKB (123847978): inhibitor of nuclear factor kappa-B kinase subunit beta [K07209; EC 2.7.11.10]
* IKBKG (123851030): inhibitor of nuclear factor kappa-B kinase subunit gamma [K07210]
* MMP14 (123861430): matrix metalloproteinase-14 (membrane-inserted) [K07763; EC 3.4.24.80]
* CYLD (123855477): ubiquitin carboxyl-terminal hydrolase CYLD [K08601; EC 3.4.19.12]
* RIPK3 (123861482): receptor-interacting serine/threonine-protein kinase 3 [K08847; EC 2.7.11.1]
* JUNB (123834055): transcription factor jun-B [K09028]
* CREB5 (123835448): cyclic AMP-responsive element-binding protein 5 [K09047]
* CREB3L2 (123835261): cyclic AMP-responsive element-binding protein 3 [K09048]
* CREB3L3 (123841578): cyclic AMP-responsive element-binding protein 3 [K09048]
* CREB3L4 (123845724): cyclic AMP-responsive element-binding protein 3 [K09048]
* CREB3 (123849771): cyclic AMP-responsive element-binding protein 3 [K09048]
* CREB3L1 (123857190): cyclic AMP-responsive element-binding protein 3 [K09048]
* ATF6B (123837591): cyclic AMP-dependent transcription factor ATF-6 beta [K09049]
* BCL3 (135362899): B-cell CLL/lymphoma 3 protein [K09258]
* BAG4 (129045342): BCL2-associated athanogene 4 [K09558]
* TRAF5 (123846097): TNF receptor-associated factor 5 [K09849]
* CEBPB (123851891): CCAAT/enhancer binding protein (C/EBP), beta [K10048]
* NOD2 (123855478): nucleotide-binding oligomerization domain-containing protein 2 [K10165]
* TNFAIP3 (123836654): tumor necrosis factor, alpha-induced protein 3 [K11859; EC 3.4.19.12]
* PTGS2 (123845390): prostaglandin-endoperoxide synthase 2 [K11987; EC 1.14.99.1]
* CCL5 (123853545): C-C motif chemokine 5 [K12499]
* CXCL10 (123848491): C-X-C motif chemokine 10 [K12671]
* TAB3 (123845311): TAK1-binding protein 3 [K12793]
* 123854265: C-C motif chemokine 2 [K14624]
* CCL20 (123838296): C-C motif chemokine 20 [K14625]
* PGAM5 (123841463): serine/threonine-protein phosphatase PGAM5 [K15637; EC 3.1.3.16]
* EDN1 (123837452): endothelin-1 [K16366]
* 123854369: ribosomal protein S6 kinase alpha-4 [K16510; EC 2.7.11.1]
* RPS6KA4 (123857003): ribosomal protein S6 kinase alpha-4 [K16510; EC 2.7.11.1]
* DNM1L (123843853): dynamin 1-like protein [K17065; EC 3.6.5.5]
* DAB2IP (123849966): disabled homolog 2-interacting protein [K19901]
* FRMD8 (123856969): FERM domain-containing protein 8 [K23972]
